MapMan bin: Cell wall organisation > cellulose > cellulose-hemicellulose network assembly > regulatory protein (COB)
Species: Triticum dicoccoides
Database: MapMan bin assignment (PLAZA 5.0)
Identifier: 21.1.2.2
Parent bin: Cell wall organisation > cellulose > cellulose-hemicellulose network assembly

Genes assigned to this bin (27):
LOC119285457, LOC119286599, LOC119292707, LOC119295161, LOC119300432, LOC119303164, LOC119307886, LOC119311852, LOC119318453, LOC119353859, LOC119353861, LOC119358912, LOC119363037, LOC119363038, LOC119367219, TRIDC2AG055990, TRIDC2BG058850, TRIDC3AG058330, TRIDC3BG007350, TRIDC3BG065340, TRIDC6AG022210, TRIDC6AG022220, TRIDC6BG027870, TRIDC6BG057980, TRIDC6BG066060,
TRIDC7AG016410, TRIDC7BG005570
